# Vancomycin resistance - Pseudoduganella lutea
KEGG pathway plue01502
Organism: Pseudoduganella lutea (Prokaryotes > Bacteria > Betaproteobacteria > Pseudoduganella)
Projected from a reference pathway through KEGG orthologs, so not all of it need apply to this organism.
Only part of this genome's gene assignments is listed here.
Class: Human Diseases > Drug resistance: antimicrobial

Vancomycin (VCM) is a glycopeptide antibiotic agent that inhibits the synthesis of peptidolgycan in the production of bacterial cell walls. It is active in most Gram-positive bacteria and acts by binding to the D-Ala-D-Ala C-terminus of pentapeptide, thus blocking the addition of subunits to the peptidoglycan backbone. The resistance to VCM was first described among enterococci in the late 1980s in Europe. Subsequently, vancomycin-resistant enteococci (VRE) have been observed in many countries. The genes encoding resistance are carried on plasmids that can tranfer themselves from cell to cell and on tranponsons that can jump from plamids to the chromosome. Up to now, at least six resistance operon types are characterized, namely VanA, VanB, VanC, VanD, VanE and VanG. The VanA and VanB operons are detected on plasmids or in the chromosome, whereas the rest are found in the chromosome. In addition, Streptomyces, which is non-pathogenic, non-glycopeptide-producing actinomycete, also shows high-level resistance to VCM. In Streptomyces, novel genes (vanK and vanJ) are characterized with no counterparts found in the resistance clusters of pathogenic bacteria. The expression of vancomycin resistance pathway is induced by the VanS-VanR two component system, and D-Ala-D-Lac or D-Ala-D-Ser dipsipeptides are formed in place of D-Ala-D-Ala dipeptide. Thus, VCM cannot bind to pentadepsipeptide[D-Lac] or pentadepsipeptide[D-Ser]. The D-Ala-D-Lac variation shows high levels of resistance to VCM, especially in VanA type, wheras the D-Ala-D-Ser variation shows low levels of resistance. The modified pepidoglycan can interact with cross-linking enzymes (PBPs), thus cell wall is successfully formed.

Genes:
* alr (EWM63_02615): alanine racemase [K01775; EC 5.1.1.1]
* murF (EWM63_08135): UDP-N-acetylmuramoyl-tripeptide--D-alanyl-D-alanine ligase [K01929; EC 6.3.2.10]
* murG (EWM63_08115): UDP-N-acetylglucosamine--N-acetylmuramyl-(pentapeptide) pyrophosphoryl-undecaprenol N-acetylglucosamine transferase [K02563; EC 2.4.1.227]
